Pathway: Amino sugar and nucleotide sugar metabolism - Rhizobium ruizarguesonis
KEGG pathway rrg00520
Organism: Rhizobium ruizarguesonis (Prokaryotes > Bacteria > Alphaproteobacteria > Rhizobium)
Derived from the reference map by orthology, which does not show that the pathway is active here.
Class: Metabolism > Glycan biosynthesis and metabolism

## UDP-MurNAc biosynthesis, Fru-6P => UDP-MurNAc (module M00995, complete in this genome)
(1) D-Fructose 6-phosphate => D-Glucosamine 6-phosphate. L-Glutamine + D-Fructose 6-phosphate <=> L-Glutamate + D-Glucosamine 6-phosphate (R00768, EC 2.6.1.16). Catalysed by glutamine---fructose-6-phosphate transaminase (isomerizing): glmS (J3P73_12140), J3P73_23770, J3P73_26235, glmS (J3P73_35695).
(2) D-Glucosamine 6-phosphate <=> alpha-D-Glucosamine 1-phosphate. alpha-D-Glucosamine 1-phosphate <=> D-Glucosamine 6-phosphate (R02060, EC 5.4.2.10). Catalysed by phosphoglucosamine mutase: J3P73_20470.
(3) alpha-D-Glucosamine 1-phosphate => N-Acetyl-alpha-D-glucosamine 1-phosphate. Acetyl-CoA + alpha-D-Glucosamine 1-phosphate <=> CoA + N-Acetyl-alpha-D-glucosamine 1-phosphate (R05332, EC 2.3.1.157). Catalysed by bifunctional UDP-N-acetylglucosamine pyrophosphorylase / glucosamine-1-phosphate N-acetyltransferase: glmU (J3P73_12135).
(4) N-Acetyl-alpha-D-glucosamine 1-phosphate => UDP-N-acetyl-alpha-D-glucosamine. UTP + N-Acetyl-alpha-D-glucosamine 1-phosphate <=> Diphosphate + UDP-N-acetyl-alpha-D-glucosamine (R00416, EC 2.7.7.23). Catalysed by bifunctional UDP-N-acetylglucosamine pyrophosphorylase / glucosamine-1-phosphate N-acetyltransferase: glmU.
(5) UDP-N-acetyl-alpha-D-glucosamine => UDP-N-acetyl-3-(1-carboxyvinyl)-D-glucosamine. Phosphoenolpyruvate + UDP-N-acetyl-alpha-D-glucosamine <=> UDP-N-acetyl-3-(1-carboxyvinyl)-D-glucosamine + Orthophosphate (R00660, EC 2.5.1.7). Catalysed by UDP-N-acetylglucosamine 1-carboxyvinyltransferase: murA (J3P73_03655).
(6) UDP-N-acetyl-3-(1-carboxyvinyl)-D-glucosamine => UDP-N-acetylmuramate. UDP-N-acetylmuramate + NAD+ <=> UDP-N-acetyl-3-(1-carboxyvinyl)-D-glucosamine + NADH + H+ (R03191, EC 1.3.1.98). Catalysed by UDP-N-acetylmuramate dehydrogenase: murB (J3P73_16885). Alternatively: UDP-N-acetylmuramate + NADP+ <=> UDP-N-acetyl-3-(1-carboxyvinyl)-D-glucosamine + NADPH + H+ (R03192, EC 1.3.1.98). Catalysed by UDP-N-acetylmuramate dehydrogenase: murB.

## UDP-Glc biosynthesis, Glc => UDP-Glc (module M00549, complete in this genome)
(1) alpha-D-Glucose => alpha-D-Glucose 6-phosphate. ATP + alpha-D-Glucose <=> ADP + alpha-D-Glucose 6-phosphate (R01786, EC 2.7.1.2). Catalysed by glucokinase: J3P73_01155; glucokinase: J3P73_24665.
(2) alpha-D-Glucose 6-phosphate <=> D-Glucose 1-phosphate. D-Glucose 1-phosphate <=> alpha-D-Glucose 6-phosphate (R00959, EC 5.4.2.2). Catalysed by phosphoglucomutase: J3P73_21290.
(3) D-Glucose 1-phosphate <=> UDP-glucose. UTP + D-Glucose 1-phosphate <=> Diphosphate + UDP-glucose (R00289, EC 2.7.7.9). Catalysed by UTP--glucose-1-phosphate uridylyltransferase: galU (J3P73_21095).

## UDP-Xyl/L-Ara biosynthesis, UDP-Glc => UDP-Xyl => UDP-L-Ala (module M00997, complete in this genome)
(1) UDP-glucose => UDP-glucuronate. UDP-glucose + H2O + 2 NAD+ <=> UDP-glucuronate + 2 NADH + 2 H+ (R00286, EC 1.1.1.22). Catalysed by UDPglucose 6-dehydrogenase: J3P73_18895.
(2) UDP-glucuronate => UDP-D-xylose. UDP-glucuronate <=> UDP-D-xylose + CO2 (R01384, EC 4.1.1.35). Catalysed by UDP-glucuronate decarboxylase: J3P73_03360, J3P73_32335, J3P73_00420, J3P73_18685.
(3) UDP-D-xylose <=> UDP-L-arabinose. UDP-L-arabinose <=> UDP-D-xylose (R01473, EC 5.1.3.5). Catalysed by UDP-arabinose 4-epimerase: galE (J3P73_03355), galE (J3P73_00425).

## UDP-MurNAc biosynthesis, anhMurNAc => UDP-MurNAc (module M00996, partly present)
(1) 1,6-Anhydro-N-acetyl-beta-muramate => N-Acetylmuramic acid 6-phosphate. ATP + 1,6-Anhydro-N-acetyl-beta-muramate + H2O <=> ADP + N-Acetylmuramic acid 6-phosphate (R12755, EC 2.7.1.170). Catalysed by anhydro-N-acetylmuramic acid kinase: J3P73_13165.
(2) N-Acetylmuramic acid 6-phosphate => N-Acetylmuramate. Reaction R11785. No gene is listed for this step.
(3) N-Acetylmuramate => N-Acetylmuramic acid alpha-1-phosphate. N-Acetylmuramate + ATP <=> N-Acetylmuramic acid alpha-1-phosphate + ADP (R11024, EC 2.7.1.221). Catalysed by N-acetylmuramate 1-kinase: tsaE (J3P73_00150).
(4) N-Acetylmuramic acid alpha-1-phosphate => UDP-N-acetylmuramate. N-Acetylmuramic acid alpha-1-phosphate + UTP <=> UDP-N-acetylmuramate + Diphosphate (R11025, EC 2.7.7.99). Catalysed by N-acetyl-alpha-D-muramate 1-phosphate uridylyltransferase: J3P73_00145.

## Further reactions
* N-Acetyl-D-glucosamine => N-Acetyl-D-glucosamine 6-phosphate. ATP + N-Acetyl-D-glucosamine <=> ADP + N-Acetyl-D-glucosamine 6-phosphate (R01201, EC 2.7.1.59). Catalysed by N-acetylglucosamine kinase: J3P73_21835.
* D-Mannose 1-phosphate <=> GDP-mannose. GTP + D-Mannose 1-phosphate <=> Diphosphate + GDP-mannose (R00885, EC 2.7.7.13). Catalysed by mannose-1-phosphate guanylyltransferase: J3P73_18935.
* UDP-glucuronate <=> UDP-D-galacturonate (R01385, EC 5.1.3.6). Catalysed by UDP-glucuronate 4-epimerase: J3P73_18950.
* UDP-glucose <=> UDP-alpha-D-galactose (R00291, EC 5.1.3.2). Catalysed by UDP-glucose 4-epimerase: galE (J3P73_03595), J3P73_20660, galE (J3P73_24060), J3P73_32375.
* N-Acetyl-D-glucosamine 6-phosphate => D-Glucosamine 6-phosphate. N-Acetyl-D-glucosamine 6-phosphate + H2O <=> D-Glucosamine 6-phosphate + Acetate (R02059, EC 3.5.1.25). Catalysed by N-acetylglucosamine-6-phosphate deacetylase: nagA (J3P73_23765).
* N-Acetyl-D-glucosamine => N-Acetyl-alpha-D-glucosamine 1-phosphate. N-Acetyl-D-glucosamine + ATP <=> N-Acetyl-alpha-D-glucosamine 1-phosphate + ADP (R08968, EC 2.7.1.162, 2.7.1.-). Catalysed by N-acetylmuramate 1-kinase: tsaE.
* D-Glucosamine => D-Glucosamine 6-phosphate. ATP + D-Glucosamine <=> ADP + D-Glucosamine 6-phosphate (R01961, EC 2.7.1.8). Catalysed by glucosamine kinase: J3P73_17170, J3P73_35180.
* Chitobiose => N-Acetyl-D-glucosamine. Chitobiose + H2O <=> 2 N-Acetyl-D-glucosamine (R00022, EC 3.2.1.52). Catalysed by beta-N-acetylhexosaminidase: nagZ (J3P73_10880), J3P73_23190, J3P73_30345; hexosaminidase: J3P73_21840, J3P73_30710.
* alpha-D-Glucose 6-phosphate <=> beta-D-Fructose 6-phosphate (R02740, EC 5.3.1.9). Catalysed by glucose-6-phosphate isomerase: pgi (J3P73_02875).
* alpha-D-Glucose 6-phosphate <=> D-Fructose 6-phosphate (R13199, EC 5.3.1.9). Catalysed by glucose-6-phosphate isomerase: pgi.
* D-Glucose 1-phosphate <=> ADP-glucose. ATP + D-Glucose 1-phosphate <=> Diphosphate + ADP-glucose (R00948, EC 2.7.7.27). Catalysed by glucose-1-phosphate adenylyltransferase: glgC (J3P73_21280).
* D-Glucose 1-phosphate <=> CDP-glucose. CTP + D-Glucose 1-phosphate <=> Diphosphate + CDP-glucose (R00956, EC 2.7.7.33). Catalysed by glucose-1-phosphate cytidylyltransferase: rfbF (J3P73_01495).
* UDP-glucose => UDP-6-sulfoquinovose. UDP-glucose + Sulfite <=> UDP-6-sulfoquinovose + H2O (R05775, EC 3.13.1.1). Catalysed by UDP-sulfoquinovose synthase: J3P73_20525.
* 1,4-beta-D-Xylan => D-Xylose. D-Xylose + 1,4-beta-D-Xylan <=> 1,4-beta-D-Xylan + H2O (R01433, EC 3.2.1.37). Catalysed by xylan 1,4-beta-xylosidase: J3P73_14225, J3P73_22865.
* Arabinan => L-Arabinose. Arabinan + H2O <=> Arabinan + L-Arabinose (R01762, EC 3.2.1.55). Catalysed by alpha-L-arabinofuranosidase: J3P73_29655.
* D-Mannose => D-Mannose 6-phosphate. Protein N(pi)-phospho-L-histidine + D-Mannose <=> Protein histidine + D-Mannose 6-phosphate (R02630, EC 2.7.1.191). Catalysed by mannose PTS system EIIA component: J3P73_00170.
* GDP-L-fucose <=> GDP-4-dehydro-6-deoxy-D-mannose. GDP-L-fucose + NADP+ <=> GDP-4-dehydro-6-deoxy-D-mannose + NADPH + H+ (R05692, EC 1.1.1.271). Catalysed by GDP-L-fucose synthase: J3P73_04745, J3P73_32280.
* D-Fructose => D-Fructose 6-phosphate. ATP + D-Fructose <=> ADP + D-Fructose 6-phosphate (R00760, EC 2.7.1.4). Catalysed by fructokinase: J3P73_02855.

## Other genes on the map
* J3P73_04755: N-acetylneuraminate synthase family protein [K05304; EC 2.5.1.56, 2.5.1.57, 2.5.1.132]
* J3P73_28280: nucleotide sugar dehydrogenase [K13015; EC 1.1.1.136]
* J3P73_32355: N-acetyltransferase [K13018; EC 2.3.1.201]
* J3P73_04770: acylneuraminate cytidylyltransferase family protein [K18431; EC 2.7.7.82]
* gmd (J3P73_04750): GDP-mannose 4,6-dehydratase [K01711; EC 4.2.1.47]
* J3P73_04780: GDP-mannose 4,6-dehydratase [K01711; EC 4.2.1.47]
* gmd (J3P73_32285): GDP-mannose 4,6-dehydratase [K01711; EC 4.2.1.47]
* J3P73_01470: DegT/DnrJ/EryC1/StrS family aminotransferase [K13010; EC 2.6.1.102]
* J3P73_35435: DegT/DnrJ/EryC1/StrS family aminotransferase [K13010; EC 2.6.1.102]
* rfbG (J3P73_01490): CDP-glucose 4,6-dehydratase [K01709; EC 4.2.1.45]

## Modules complete in this genome
* UDP-Glc biosynthesis, Glc => UDP-Glc (M00549)
* UDP-GlcNAc biosynthesis, prokaryotes, Fru-6P => UDP-GlcNAc (M00909)
* UDP-MurNAc biosynthesis, Fru-6P => UDP-MurNAc (M00995)
* UDP-Xyl/L-Ara biosynthesis, UDP-Glc => UDP-Xyl => UDP-L-Ala (M00997)
* UDP-GlcA/GalA biosynthesis, UDP-Glc => UDP-GlcA => UDP-GalA (M00999)
